Pathway: Basal cell carcinoma - Ursus arctos (brown bear)
KEGG pathway uah05217
Organism: Ursus arctos (brown bear) (Eukaryotes > Animals > Mammals > Carnivora)
Derived from the reference map by orthology, which does not show that the pathway is active here.
Class: Human Diseases > Cancer: specific types

Cancer of the skin is the most common cancer in Caucasians and basal cell carcinomas (BCC) account for 90% of all skin cancers. The vast majority of BCC cases are sporadic, though there is a rare familial syndrome basal cell nevus syndrome (BCNS, or Gorlin syndrome) that predisposes to development of BCC. In addition, there is strong epidemiological and genetic evidence that demonstrates UV exposure as a risk factor of prime importance. The development of basal cell carcinoma is associated with constitutive activation of sonic hedgehog signaling. The mutations in SMOH, PTCH1, and SHH in BCCs result in continuous activation of target genes. At a cellular level, sonic hedgehog signaling promotes cell proliferation. Mutations in TP53 are also found with high frequency (>50%) in sporadic BCC.

[Interactions and regulation (reference wiring, genes placed by orthology)]
SHH inhibits PTCH1.
TP53 has lost its interaction with CDKN1A, GADD45B/GADD45A/GADD45G, BAX, BAK1, DDB2 and POLK.
SMO activates SUFU.
SUFU has lost its interaction with GLI1/GLI2/GLI3.
GLI1/GLI2/GLI3 induces expression of BMP2/BMP4, HHIP, GLI1, PTCH1/PTCH2 and WNT2B group (WNT2B, WNT2, WNT3A, WNT3, WNT4, WNT5A, WNT5B, WNT6, WNT7B, WNT7A, WNT8B, WNT8A, WNT9A, WNT10A, WNT10B, WNT11, WNT16, WNT1).
WNT2B group activates FZD2 group (FZD2, FZD3, FZD4, FZD8, FZD5, FZD6, FZD7, FZD1, FZD10, FZD9).
FZD2 group activates DVL3/DVL1/DVL2.
DVL3/DVL1/DVL2 inhibits GSK3B.
GSK3B inhibits CTNNB1.
CTNNB1 activates TCF7 group (TCF7, TCF7L1, TCF7L2, LEF1).
KIF7 binds SUFU.

[Genes]
WNT2B (113244420): protein Wnt-2b [K00182]
WNT2 (113263284): protein Wnt-2 [K00182]
WNT3A (113247468): protein Wnt-3a [K00312]
WNT3 (113265670): proto-oncogene Wnt-3 [K00312]
WNT4 (113268542): protein Wnt-4 isoform X1 [K00408]
WNT5A (113256990): protein Wnt-5a [K00444]
WNT5B (113258043): protein Wnt-5b isoform X1 [K00444]
WNT6 (113250444): protein Wnt-6 [K00445]
WNT7B (113241648): protein Wnt-7b [K00572]
WNT7A (113257229): protein Wnt-7a [K00572]
WNT8B (113251621): protein Wnt-8b [K00714]
WNT8A (113261780): protein Wnt-8a [K00714]
WNT9A (113247507): protein Wnt-9a isoform X1 [K01064]
WNT10A (113248677): protein Wnt-10a [K01357]
WNT10B (113257662): protein Wnt-10b [K01357]
WNT11 (113269338): protein Wnt-11 [K01384]
WNT16 (113266506): protein Wnt-16 [K01558]
APC2 (113242735): adenomatous polyposis coli protein 2 [K02085]
APC (113254991): adenomatous polyposis coli protein isoform X3 [K02085]
CTNNB1 (113253816): catenin beta-1 [K02105]
AXIN1 (113245367): axin-1 isoform X1 [K02157]
BAX (113243322): apoptosis regulator BAX isoform X1 [K02159]
FZD2 (113265349): frizzled-2 [K02235]
FZD3 (113269945): frizzled-3 isoform X1 [K02329]
DVL3 (113254396): segment polarity protein dishevelled homolog DVL-3 isoform X1 [K02353]
DVL1 (113270636): segment polarity protein dishevelled homolog DVL-1 isoform X2 [K02353]
DVL2 (113271107): segment polarity protein dishevelled homolog DVL-2 isoform X1 [K02353]
FZD4 (113269406): frizzled-4 [K02354]
FZD8 (113244264): frizzled-8 [K02375]
FZD5 (113250522): frizzled-5 [K02375]
FZD6 (113252851): frizzled-6 [K02376]
FZD7 (113250581): frizzled-7 isoform X1 [K02432]
FZD1 (113259790): frizzled-1 [K02432]
TCF7 (113261735): transcription factor 7 isoform X2 [K02620]
FZD10 (113267107): frizzled-10 [K02842]
FZD9 (113267800): frizzled-9 [K02842]
GSK3B (113251972): glycogen synthase kinase-3 beta isoform X1 [K03083; EC 2.7.11.26]
WNT1 (113257365): proto-oncogene Wnt-1 [K03209]
POLK (113255198): DNA polymerase kappa [K03511; EC 2.7.7.7]
AXIN2 (113265246): axin-2 isoform X1 [K04385]
GADD45B (113242768): growth arrest and DNA damage-inducible protein GADD45 beta [K04402]
GADD45A (113254548): growth arrest and DNA damage-inducible protein GADD45 alpha [K04402]
GADD45G (113270128): growth arrest and DNA damage-inducible protein GADD45 gamma [K04402]
TP53 (113271152): cellular tumor antigen p53 isoform X1 [K04451]
TCF7L1 (113243231): transcription factor 7-like 1 [K04490]
TCF7L2 (113251942): transcription factor 7-like 2 isoform X1 [K04491]
LEF1 (113255544): lymphoid enhancer-binding factor 1 isoform X2 [K04492]
BMP4 (113242361): bone morphogenetic protein 4 [K04662]
PTCH1 (113269779): protein patched homolog 1 isoform X1 [K06225]
SMO (113264033): protein smoothened [K06226]
SUFU (113251870): suppressor of fused homolog isoform X3 [K06229]
GLI3 (113258068): transcriptional activator GLI3 isoform X2 [K06230]
HHIP (113255719): hedgehog-interacting protein isoform X1 [K06231]
CDKN1A (113243864): cyclin-dependent kinase inhibitor 1 [K06625]
DDB2 (113264969): DNA damage-binding protein 2 [K10140]
PTCH2 (113254756): protein patched homolog 2 isoform X2 [K11101]
SHH (113241522): sonic hedgehog protein [K11988]
BAK1 (113243812): bcl-2 homologous antagonist/killer [K14021]
GLI1 (113256383): zinc finger protein GLI1 [K16797]
GLI2 (113263366): zinc finger protein GLI2 [K16798]
KIF7 (113263688): kinesin-like protein KIF7 [K18806]
BMP2 (113258350): bone morphogenetic protein 2 [K21283]
